Organism: Brassica napus
Source: MapMan bin assignment (PLAZA 5.0)

Kinase (6):
A01p21500, A08p23110, A09p58030, A10p13290, C01p26840, C09p47190

MapMan bin: Carbohydrate metabolism > nucleotide sugar biosynthesis > UDP-L-arabinose biosynthesis > salvage biosynthesis
Identifier: 3.13.7.2
Parent bin: Carbohydrate metabolism > nucleotide sugar biosynthesis > UDP-L-arabinose biosynthesis
Child terms with annotated genes: Carbohydrate metabolism > nucleotide sugar biosynthesis > UDP-L-arabinose biosynthesis > salvage biosynthesis > L-arabinose kinase (6)
